NAD/NADH phosphorylation and dephosphorylation

Organism: Zea mays B73
Source: MaizeGDB_E2P2_B73 E2P2 pathway table (computationally predicted pathway/genome database)

Reaction steps:
1. NAD+ + NADPH <=> NADH + NADP+ (EC 1.6.1.2, 1.6.1.1, 1.6.1.3; PYRNUTRANSHYDROGEN-RXN)
   no enzyme is linked to this step in the database
   follows step 3
2. NAD+ + ATP => H+ + NADP+ + ADP (EC 2.7.1, 2.7.1.23; NAD-KIN-RXN)
   enzyme: enzyme, encoded by Zm00001eb091060, Zm00001eb098430, Zm00001eb140570, Zm00001eb201410, Zm00001eb362660
   follows step 3
3. NADP+ + H2O => NAD+ + phosphate (EC 3.1.3.108; RXN-5822; location: periplasm (sensu Gram-negative Bacteria), cytosol)
   enzyme: nocturnin, encoded by Zm00001eb010130, Zm00001eb010140, Zm00001eb015870, Zm00001eb039610, Zm00001eb048820, Zm00001eb053560, Zm00001eb085600, Zm00001eb151650, Zm00001eb154650, Zm00001eb201680, Zm00001eb202100, Zm00001eb244670, Zm00001eb270230, Zm00001eb277460, Zm00001eb283450, Zm00001eb283460, Zm00001eb294060, Zm00001eb294070, Zm00001eb297600, Zm00001eb330770, Zm00001eb339600, Zm00001eb346800, Zm00001eb350080, Zm00001eb357720, Zm00001eb361620, Zm00001eb377540, Zm00001eb382760, Zm00001eb387030, Zm00001eb406620, Zm00001eb406650, Zm00001eb410860, Zm00001eb421880
   follows step 1
4. 4 H+ [out] + NAD+ [in] + a ubiquinol <=> 5 H+ [in] + NADH [in] + a ubiquinone (EC 7.1.1.2; NADH-DEHYDROG-A-RXN; location: inner membrane (sensu Gram-negative Bacteria))
   no enzyme is linked to this step in the database
5. NADH + ATP => H+ + NADPH + ADP (EC 2.7.1, 2.7.1.86; NADH-KINASE-RXN)
   no enzyme is linked to this step in the database
   follows step 6
6. NADPH + H2O => NADH + phosphate (EC 3.1.3; RXN-7703)
   no enzyme is linked to this step in the database
   follows step 4

Genes (37): Zm00001eb091060, Zm00001eb098430, Zm00001eb140570, Zm00001eb201410, Zm00001eb362660, Zm00001eb010130, Zm00001eb010140, Zm00001eb015870, Zm00001eb039610, Zm00001eb048820, Zm00001eb053560, Zm00001eb085600, Zm00001eb151650, Zm00001eb154650, Zm00001eb201680, Zm00001eb202100, Zm00001eb244670, Zm00001eb270230, Zm00001eb277460, Zm00001eb283450, Zm00001eb283460, Zm00001eb294060, Zm00001eb294070, Zm00001eb297600, Zm00001eb330770, Zm00001eb339600, Zm00001eb346800, Zm00001eb350080, Zm00001eb357720, Zm00001eb361620, Zm00001eb377540, Zm00001eb382760, Zm00001eb387030, Zm00001eb406620, Zm00001eb406650, Zm00001eb410860, Zm00001eb421880

Identifier: PWY-5083
Pathway class: NAD Metabolism
Linked pathways: NAD+ -> NAD de novo biosynthesis I (from aspartate)
Evidence in the reference record: computational

Summary (from the reference record of this pathway):
General Background The pyridine nucleotides coenzymes NAD and NADP are omnipresent in all living organisms and are involved in a vast amount of reactions with an enormous variety of corresponding enzymes (>17% of all classified enzymes). The majority of these enzymes exhibit absolute stereospecificity, and use the coenzymes as acceptors for a hydride ion (H-) or an equivalent thereof originating from the reaction substrate. In most cases there is a specific interaction between the enzyme and the coenzyme, causing a change in the coenzyme stereochemistry. Based on this fact the pyridine nucleotide coenzymes are sometimes referred to as "cosubstrates" [PMID 3157549]. The dynamics and regulative aspects of both phosphorylation and desphosphorylation of NAD and NADH are not well understood. Whereas the importance of e.g. NAD(H) and NADP(H) is obvious through their close involvement in energy metabolism and reductive biosynthesis, their interconversion and the role of some of the participating enzymes requires further research. About This Pathway NAD kinases are found in all organisms indicating a crucial role for this enzyme. The enzymes have been discussed in the context of maintaining a physiological balance of reactive oxygen species (ROS) generated in mitochondria [PMID 15247403], where significant changes in the NADP+/NAD+ ratio arte observed upon oxidative stress [PMID 11337409]. On the other side a novel NADH kinase has been identified in Arabidopsis which is not associated with mitochondria and related metabolic processes. This NADH kinase has been discussed in connection with an increased metabolic flexibility of nicotinamide metabolism by uncoupling NADP+ synthesis from the redox status of the corresponding pool. However, further research is required to precisely describe its physiological role in the cell [PMID 15347288]. The interconversion of NAD+ to NAD(H) can be performed by two enzymes that are included in this pathway, the NAD(P) transhydrogenase (E.C. 1.6.1.1) where another pyridine nucleotide redox carrier is the acceptor of the hydride ion [PMID 10548498], and the NADH-ubiquinone oxidoreductase (E.C. 1.6.5.3), (also referred to as complex I), which couples oxidation of NAD(H) to the reduction of ubiquinone (and vice versa) [PMID 12837548]. The hydrolysis of NADP and NADPH in plants is carried out by corresponding phosphatases in dependence on the plant developmental stages and metabolic requirements. The NADP phosphatase activity correlates with the dormancy state of Avena sativa caryopses being involved in the maintenance of steady ratios of NADP and NADPH during seed imbibition, in spite of likewise increased NAD kinase activities [PMID 10944152]. While all of the processes and reactions mentioned so far are universal, the last two enzymes in this pathway have been described only in certain eukaryotic organisms. NADH kinase has been described only in green plants and several yeast species [PMID 15347288, 642063, 642066], and NADPH phosphatase was described only in Zea mays [PMID 16658848].
